Severe drought

Organism: Arachis duranensis
Source: Plant Reactome R-ADU-9928831

Inferred computationally, by protein orthology, from the curated rice pathway; names of forms and residue numbers follow that pathway's proteins.

Parent pathway: Flowering under drought stress

Steps (the source gives no order; links and order are inferred where one step's product is used by another):

(1) Expression of RCN1
Outputs: Homologues of RCN1
Compartment: nucleoplasm
Where:
  Homologues of RCN1 = any of Aradu.P7QP3, Aradu.RJP5K
Followed by: step 2

(2) Translocation of RCN1
Homologues of RCN1 [nucleoplasm] → Homologues of RCN1 [cytosol]
Followed by: step 3

(3) Formation of RCN:14-3-3 tetramer
2 Aradu.G7CKS + 2 Homologues of RCN1 → RCN:14-3-3 tetramer
Compartment: cytosol
Where:
  RCN:14-3-3 tetramer = complex of 2 Aradu.G7CKS, 2 Homologues of RCN1
Followed by: step 4

(4) Translocation of RCN:14-3-3 tetramer
RCN:14-3-3 tetramer [cytosol] → RCN:14-3-3 tetramer [nucleoplasm]

(5) Expression of Ehd1
Outputs: Homologues of Ehd1
Compartment: nucleoplasm
Where:
  Homologues of Ehd1 = any of Aradu.XV2LW, Aradu.JE2H0

Participating genes (5): Aradu.G7CKS, Aradu.JE2H0, Aradu.P7QP3, Aradu.RJP5K, Aradu.XV2LW